# Solute transport > carrier-mediated transport > DMT superfamily > NST-TPT group > nucleotide sugar transporter (UTR1/5)

Organism: Lupinus albus
Source: MapMan bin assignment (PLAZA 5.0)

Genes assigned to this bin (6):
Lalb_Chr01g0021051 Lalb_Chr03g0038771 Lalb_Chr10g0098081 Lalb_Chr14g0374961 Lalb_Chr17g0340481 Lalb_Chr22g0350001

Identifier: 24.2.1.1.5
Parent bin: Solute transport > carrier-mediated transport > DMT superfamily > NST-TPT group
